Ribosome - Candidatus Planktophila limnetica
KEGG pathway plim03010
Organism: Candidatus Planktophila limnetica (Prokaryotes > Bacteria > Actinomycetota > Planktophila)
Derived from the reference map by orthology, which does not show that the pathway is active here.
Class: Genetic Information Processing > Translation

Genes:
- PHILAsVB114_03895: small subunit ribosomal protein S1 [K02945]
- PHILAsVB114_02315: small subunit ribosomal protein S2 [K02967]
- PHILAsVB114_01235: small subunit ribosomal protein S3 [K02982]
- PHILAsVB114_01335: small subunit ribosomal protein S4 [K02986]
- PHILAsVB114_01290: small subunit ribosomal protein S5 [K02988]
- PHILAsVB114_06805: small subunit ribosomal protein S6 [K02990]
- PHILAsVB114_01185: small subunit ribosomal protein S7 [K02992]
- PHILAsVB114_01275: small subunit ribosomal protein S8 [K02994]
- PHILAsVB114_01365: small subunit ribosomal protein S9 [K02996]
- PHILAsVB114_01200: small subunit ribosomal protein S10 [K02946]
- PHILAsVB114_01330: small subunit ribosomal protein S11 [K02948]
- PHILAsVB114_01180: small subunit ribosomal protein S12 [K02950]
- PHILAsVB114_01325: small subunit ribosomal protein S13 [K02952]
- rpsN (PHILAsVB114_01270): small subunit ribosomal protein S14 [K02954]
- PHILAsVB114_02450: small subunit ribosomal protein S15 [K02956]
- PHILAsVB114_02650: small subunit ribosomal protein S16 [K02959]
- PHILAsVB114_01250: small subunit ribosomal protein S17 [K02961]
- PHILAsVB114_06795: small subunit ribosomal protein S18 [K02963]
- PHILAsVB114_01225: small subunit ribosomal protein S19 [K02965]
- PHILAsVB114_05125: small subunit ribosomal protein S20 [K02968]
- PHILAsVB114_01155: large subunit ribosomal protein L1 [K02863]
- PHILAsVB114_01220: large subunit ribosomal protein L2 [K02886]
- PHILAsVB114_01205: large subunit ribosomal protein L3 [K02906]
- PHILAsVB114_01210: large subunit ribosomal protein L4 [K02926]
- PHILAsVB114_01265: large subunit ribosomal protein L5 [K02931]
- PHILAsVB114_01280: large subunit ribosomal protein L6 [K02933]
- PHILAsVB114_01165: large subunit ribosomal protein L7/L12 [K02935]
- PHILAsVB114_06790: large subunit ribosomal protein L9 [K02939]
- PHILAsVB114_01160: large subunit ribosomal protein L10 [K02864]
- PHILAsVB114_01150: large subunit ribosomal protein L11 [K02867]
- PHILAsVB114_01360: large subunit ribosomal protein L13 [K02871]
- PHILAsVB114_01255: large subunit ribosomal protein L14 [K02874]
- PHILAsVB114_01300: large subunit ribosomal protein L15 [K02876]
- PHILAsVB114_01240: large subunit ribosomal protein L16 [K02878]
- PHILAsVB114_01345: large subunit ribosomal protein L17 [K02879]
- PHILAsVB114_01285: large subunit ribosomal protein L18 [K02881]
- PHILAsVB114_04315: large subunit ribosomal protein L19 [K02884]
- PHILAsVB114_03735: large subunit ribosomal protein L20 [K02887]
- PHILAsVB114_02220: large subunit ribosomal protein L21 [K02888]
- PHILAsVB114_01230: large subunit ribosomal protein L22 [K02890]
- PHILAsVB114_01215: large subunit ribosomal protein L23 [K02892]
- PHILAsVB114_01260: large subunit ribosomal protein L24 [K02895]
- PHILAsVB114_00960: large subunit ribosomal protein L25 [K02897]
- PHILAsVB114_02225: large subunit ribosomal protein L27 [K02899]
- PHILAsVB114_02590: large subunit ribosomal protein L28 [K02902]
- PHILAsVB114_01245: large subunit ribosomal protein L29 [K02904]
- PHILAsVB114_01295: large subunit ribosomal protein L30 [K02907]
- PHILAsVB114_05810: large subunit ribosomal protein L31 [K02909]
- PHILAsVB114_01105: large subunit ribosomal protein L33 [K02913]
- PHILAsVB114_06900: large subunit ribosomal protein L34 [K02914]
- PHILAsVB114_03740: large subunit ribosomal protein L35 [K02916]
- PHILAsVB114_03680: 16S ribosomal RNA [K01977]
- PHILAsVB114_03675: 23S ribosomal RNA [K01980]
- rrf (PHILAsVB114_03670): 5S ribosomal RNA [K01985]
